MapMan bin: Chromatin organisation > nucleosome remodeling > SWR1 chromatin remodeling complex > component ARP6
Species: Triticum turgidum
Database: MapMan bin assignment (PLAZA 5.0)
Identifier: 12.4.4.4
Parent bin: Chromatin organisation > nucleosome remodeling > SWR1 chromatin remodeling complex

Genes assigned to this bin (3):
- TRITD1Bv1G178720
- TRITD2Av1G288980
- TRITD2Bv1G257960
